EMBL GEMs Kitasatospora aureofaciens DM 1: Lysine metabolism
Organism: Kitasatospora aureofaciens DM 1
6 reactions and 6 genes.
The model file names no subsystems; reactions are grouped by the subsystem or pathway that their identifiers have in BiGG, VMH, KEGG or MetaCyc, so a group may be only a fragment of its pathway.

1. Lysine oxygenase (LYSMO), EC 1.13.12.2
   L-Lysine + O2 → CO2 + H+ + H2O + 5-Aminopentanamide  (cytosol)
   Genes: IE236_RS11650

2. APENTAMAH, EC 3.5.1.30
   H2O + 5-Aminopentanamide → 5-Aminopentanoate + Ammonia  (cytosol)
   Genes: IE236_RS13115

3. 5-aminopentanoate:2-oxoglutarate aminotransferase (APTNAT), EC 2.6.1.48
   2-Oxoglutarate + 5-Aminopentanoate ⇌ L-Glutamate + 5-Oxopentanoate  (cytosol)
   Genes: IE236_RS30415

4. Glutarate-semialdehyde:NAD+ oxidoreductase (OXPTNDH), EC 1.2.1.20
   H2O + NAD+ + 5-Oxopentanoate → 2 H+ + NADH + Glutarate  (cytosol)
   Genes: IE236_RS19175 or IE236_RS32440

5. Glutaryl-CoA synthetase (GLCOAS), EC 6.2.1.6
   ATP + CoA + Glutarate → ADP + Phosphate + Glutaryl-CoA  (cytosol)

6. Glutaryl-CoA dehydrogenase (citosol) (GLUTCOADHc), EC 1.3.99.7
   FAD + H+ + Glutaryl-CoA → Crotonoyl-CoA + CO2 + FADH2  (cytosol)
   Genes: IE236_RS13150